MapMan bin: Cellular respiration > oxidative phosphorylation > cytochrome c oxidase complex > accessory assembly components
Species: Cucumis sativus
Database: MapMan bin assignment (MapMan store resource 536)
Identifier: 2.4.5.3
Parent bin: Cellular respiration > oxidative phosphorylation > cytochrome c oxidase complex
Child terms with annotated genes: Cellular respiration > oxidative phosphorylation > cytochrome c oxidase complex > accessory assembly components > component COX11 (4); Cellular respiration > oxidative phosphorylation > cytochrome c oxidase complex > accessory assembly components > component COX14 (1); Cellular respiration > oxidative phosphorylation > cytochrome c oxidase complex > accessory assembly components > component COX15 (1); Cellular respiration > oxidative phosphorylation > cytochrome c oxidase complex > accessory assembly components > component COX16 (1); Cellular respiration > oxidative phosphorylation > cytochrome c oxidase complex > accessory assembly components > component COX17 (1); Cellular respiration > oxidative phosphorylation > cytochrome c oxidase complex > accessory assembly components > membrane insertase component COX18/Oxa1 (1); Cellular respiration > oxidative phosphorylation > cytochrome c oxidase complex > accessory assembly components > component COX19 (1); Cellular respiration > oxidative phosphorylation > cytochrome c oxidase complex > accessory assembly components > component SURF1 (1); Cellular respiration > oxidative phosphorylation > cytochrome c oxidase complex > accessory assembly components > metallochaperone component HCC/SCO1 (2)

Cellular respiration > oxidative phosphorylation > cytochrome c oxidase complex > accessory assembly components > component COX11 (4):
csav3_ung144100, csav3_ung216460, csav3_4g004740, csav3_ung141080

Cellular respiration > oxidative phosphorylation > cytochrome c oxidase complex > accessory assembly components > component COX14 (1):
csav3_1g008140

Cellular respiration > oxidative phosphorylation > cytochrome c oxidase complex > accessory assembly components > component COX15 (1):
csav3_4g008160

Cellular respiration > oxidative phosphorylation > cytochrome c oxidase complex > accessory assembly components > component COX16 (1):
csav3_5g036210

Cellular respiration > oxidative phosphorylation > cytochrome c oxidase complex > accessory assembly components > component COX17 (1):
csav3_3g006320

Cellular respiration > oxidative phosphorylation > cytochrome c oxidase complex > accessory assembly components > membrane insertase component COX18/Oxa1 (1):
- csav3_4g006570

Cellular respiration > oxidative phosphorylation > cytochrome c oxidase complex > accessory assembly components > component COX19 (1):
csav3_7g033550

Cellular respiration > oxidative phosphorylation > cytochrome c oxidase complex > accessory assembly components > component SURF1 (1):
csav3_1g007220

Cellular respiration > oxidative phosphorylation > cytochrome c oxidase complex > accessory assembly components > metallochaperone component HCC/SCO1 (2):
csav3_6g045530, csav3_4g026320
